# Biosynthesis of various siderophores - Tsukamurella paurometabola
KEGG pathway tpr00975
Organism: Tsukamurella paurometabola (Prokaryotes > Bacteria > Actinomycetota > Tsukamurella)
Derived from the reference map by orthology, which does not show that the pathway is active here.
Class: Metabolism > Biosynthesis of other secondary metabolites

[Reactions]
* O-Phospho-L-serine => N-[(2S)-2-Amino-2-carboxyethyl]-L-glutamate. O-Phospho-L-serine + L-Glutamate <=> N-[(2S)-2-Amino-2-carboxyethyl]-L-glutamate + Orthophosphate (R11705, EC 2.5.1.140). Catalysed by N-(2-amino-2-carboxyethyl)-L-glutamate synthase: Tpau_4292.
* Links L-Aspartate 4-semialdehyde and L-2,4-Diaminobutanoate. L-Glutamate + L-Aspartate 4-semialdehyde <=> 2-Oxoglutarate + L-2,4-Diaminobutanoate (R06977, EC 2.6.1.76). Catalysed by diaminobutyrate-2-oxoglutarate transaminase: Tpau_1556, Tpau_4113.

[Other genes on the map]
* Tpau_1749: L-lysine 6-monooxygenase (NADPH) [K10531; EC 1.14.13.195, 1.14.13.196]
* Tpau_3691: L-lysine 6-monooxygenase (NADPH) [K10531; EC 1.14.13.195, 1.14.13.196]
